Protoheme biosynthesis in Lutibacter agarilyticus

Class: Porphyrin-containing compound metabolism. Proteins placed by automatic annotation (unreviewed entries).

Sub-pathway: protoheme from protoporphyrin-IX
Step 1 of 1: protoporphyrin ferrochelatase (EC 4.98.1.1); coproporphyrin ferrochelatase (EC 4.99.1.9). Genes: hemH (SAMN06265371_104317, A0A238X2B9)
  heme b + 2 H(+) = protoporphyrin IX + Fe(2+) [RHEA:22584]
  Fe-coproporphyrin III + 2 H(+) = coproporphyrin III + Fe(2+) [RHEA:49572]
